Multi-process regulation > calcium-dependent signalling > calcium sensor (CaM)
Punica granatum, MapMan bin assignment (PLAZA 5.0)

Identifier: 27.7.1
Parent bin: Multi-process regulation > calcium-dependent signalling

Genes assigned to this bin (5):
PGR083G1448, PGR142G3750, PGR042G1114, PGR102G2643, PGR119G0111
